# Ascorbate and aldarate metabolism - Cereibacter sphaeroides KD131
KEGG pathway rsk00053
Organism: Cereibacter sphaeroides KD131 (Prokaryotes > Bacteria > Alphaproteobacteria > Cereibacter)
The steps and any description are KEGG's general ones. This genome's genes are matched to them by orthology.
Class: Metabolism > Carbohydrate metabolism

UDP-GlcA/GalA biosynthesis, UDP-Glc => UDP-GlcA => UDP-GalA (module M00999, complete in this genome)
1) UDP-glucose => UDP-glucuronate. UDP-glucose + H2O + 2 NAD+ <=> UDP-glucuronate + 2 NADH + 2 H+ (R00286, EC 1.1.1.22). Catalysed by UDPglucose 6-dehydrogenase: RSKD131_2010.
2) UDP-glucuronate <=> UDP-D-galacturonate (R01385, EC 5.1.3.6). Catalysed by UDP-glucuronate 4-epimerase: RSKD131_4531.

Further reactions
* L-Galactose => L-Galactono-1,4-lactone. L-Galactose + NAD+ <=> L-Galactono-1,4-lactone + NADH + H+ (R07675, EC 1.1.1.122). Catalysed by D-threo-aldose 1-dehydrogenase: RSKD131_1680.
* D-Glucuronolactone <=> D-Glucarate. D-Glucuronolactone + NAD+ + 2 H2O <=> D-Glucarate + NADH + H+ (R02957, EC 1.2.1.3). Catalysed by aldehyde dehydrogenase (NAD+): RSKD131_0683, RSKD131_2898, RSKD131_3975.
* 5-Dehydro-4-deoxy-D-glucarate <=> 2,5-Dioxopentanoate. 5-Dehydro-4-deoxy-D-glucarate <=> 2,5-Dioxopentanoate + H2O + CO2 (R02279, EC 4.2.1.41). Catalysed by 5-dehydro-4-deoxyglucarate dehydratase: RSKD131_3189.
* 2,5-Dioxopentanoate <=> 2-Oxoglutarate. 2,5-Dioxopentanoate + NADP+ + H2O <=> 2-Oxoglutarate + NADPH + H+ (R00264, EC 1.2.1.26, 1.2.1.3). Catalysed by aldehyde dehydrogenase (NAD+): RSKD131_0683, RSKD131_2898, RSKD131_3975; 2,5-dioxopentanoate dehydrogenase: RSKD131_3190.
* 3-Dehydro-L-gulonate => 3-Dehydro-L-gulonate 6-phosphate. 3-Dehydro-L-gulonate + ATP <=> 3-Dehydro-L-gulonate 6-phosphate + ADP (R07127, EC 2.7.1.53). Catalysed by L-xylulokinase: RSKD131_4318.

Compounds on the reference map, across all species
Pyruvate; 2-Oxoglutarate; UDP-glucose; Ascorbate; GDP-mannose; myo-Inositol; UDP-glucuronate; D-Glucuronate; D-Arabinose; D-Xylulose 5-phosphate; L-Arabinose; D-Galacturonate; 2,5-Dioxopentanoate; L-Arabinonate; D-Tagaturonate; UDP-D-galacturonate; 3-Dehydro-L-gulonate; D-Arabinono-1,4-lactone; 5-Dehydro-4-deoxy-D-glucarate; 2-Dehydro-3-deoxy-L-arabinonate; L-Gulonate; D-Glucarate; D-Arabinonate; D-Galactarate; L-Gulono-1,4-lactone; Monodehydroascorbate; L-Ribulose 5-phosphate; L-Arabinono-1,4-lactone; L-Galactono-1,4-lactone; 2-Hydroxy-3-oxopropanoate; Threonate; L-Galactose; GDP-L-galactose; D-Glucuronolactone; beta-D-Glucuronoside; 3-Dehydro-L-threonate; L-xylo-Hexulonolactone; L-Xylulose 5-phosphate; 2-Dehydro-3-deoxy-D-xylonate; 2-Dehydro-3-deoxy-D-glucarate; 1-Phospho-alpha-D-galacturonate; (4R,5S)-4,5,6-Trihydroxy-2,3-dioxohexanoate; D-Glucuronate 1-phosphate; L-Xylonate; L-Lyxonate; Dehydroascorbate; Dehydro-D-arabinono-1,4-lactone; 3-Dehydro-L-gulonate 6-phosphate; L-Gulose; L-Gulose 1-phosphate; GDP-L-gulose; beta-L-Galactose 1-phosphate; L-Galactonate; L-Ascorbate 6-phosphate; D-Galactaro-1,5-lactone; D-Galactaro-1,4-lactone; L-Galactono-1,5-lactone

Modules complete in this genome
* UDP-GlcA/GalA biosynthesis, UDP-Glc => UDP-GlcA => UDP-GalA (M00999)

Related pathways
* Citrate cycle (TCA cycle); Pentose and glucuronate interconversions; Fructose and mannose metabolism; Amino sugar and nucleotide sugar metabolism; Glyoxylate and dicarboxylate metabolism
